Target: BC028528
Organism: Mus musculus (translated from human by orthology)
Identifier: Q8R2K8
Protein name: Uncharacterized protein C1orf54 homolog

Regulation collected from pathway and interaction resources:
Hif1a (Hypoxia-inducible factor 1-alpha) regulates transcription of BC028528 [HTRIdb; PMID 19828020]